EMBL GEMs Pilibacter termitis ATCC BAA 1030: Amino acids and related molecules
Organism: Pilibacter termitis ATCC BAA 1030
10 reactions and 11 genes.
The model file names no subsystems; reactions are grouped by the subsystem or pathway that their identifiers have in BiGG, VMH, KEGG or MetaCyc, so a group may be only a fragment of its pathway.

1. Tetrahydrodipicolinate acetyltransferase (APATi), EC 2.3.1.-, 2.3.1.89
   Acetyl-CoA + H2O + 2,3,4,5-Tetrahydrodipicolinate => CoA + N Acetyl L 2 amino 6 oxopimelate  (cytosol)
   Genes: WP_078807150.1

2. Acetyl L L diaminopimelate aminotransferase (APTA1i)
   L-Glutamate + N Acetyl L 2 amino 6 oxopimelate => 2-Oxoglutarate + N6 Acetyl LL 2 6 diaminopimelate  (cytosol)
   Genes: WP_078807106.1

3. N6 acetyl LL 2 6 diaminoheptanedioate amidohydrolase (ADPDA)
   H2O + N6 Acetyl LL 2 6 diaminopimelate <=> LL-2,6-Diaminoheptanedioate + Acetate  (cytosol)
   Genes: WP_078808070.1

4. D alanyl aminopeptidase (DAAOP), EC 3.4.13.22
   D-Alanyl-D-alanine + H2O => 2 D-Alanine  (extracellular space)
   Genes: WP_078806750.1

5. Imidazole glycerol 3 phosphate synthase (IG3PS_1), EC 2.4.2.-, 4.1.3.-, 4.3.2.
   L-Glutamine + 5-[(5-phospho-1-deoxyribulos-1-ylamino)methylideneamino]-1-(5-phosphoribosyl)imidazole-4-carboxamide => 5-Amino-1-(5-Phospho-D-ribosyl)imidazole-4-carboxamide + D-erythro-1-(Imidazol-4-yl)glycerol 3-phosphate + L-Glutamate + 2 H+  (cytosol)
   Genes: WP_078806711.1

6. Histidinol phosphate transaminase (HSTPTr), EC 2.6.1.9
   L-Glutamate + 3-(Imidazol-4-yl)-2-oxopropyl phosphate => 2-Oxoglutarate + H+ + L-Histidinol phosphate  (cytosol)
   Genes: WP_078806709.1 or WP_078808065.1

7. Ornithine carbamoyltransferase (OCBT_1), EC 2.1.3.3
   Carbamoyl phosphate + L Ornithine <=> L-Citrulline + H+ + Phosphate  (cytosol)
   Genes: WP_078807122.1

8. Phosphoribosyl AMP cyclohydrolase (PRAMPC_1), EC 3.5.4.19
   H+ + H2O + 1-(5-Phosphoribosyl)-AMP => 1-(5-Phosphoribosyl)-5-[(5-phosphoribosylamino)methylideneamino]imidazole-4-carboxamide  (cytosol)
   Genes: WP_078806744.1

9. O succinylhomoserine lyase  methanethiol (SHSL3), EC 4.2.99.9
   O-Succinyl-L-homoserine + Methanethiol => H+ + L-Methionine + Succinate  (cytosol)
   Genes: WP_078808047.1

10. Tryptophanase  L cysteine (TRPAS1), EC 4.4.1.1, 4.4.1.28, 4.4.1.8
   L-Cysteine + H2O => H+ + Hydrogen sulfide + Ammonium + Pyruvate  (cytosol)
   Genes: WP_078808062.1